Organism: Lacrimispora algidixylanolytica. Proteins placed by automatic annotation (unreviewed entries).

Other members. Genes: lspA (BET01_12210, A0A419T9V0)

Pathway: lipoprotein biosynthesis (signal peptide cleavage) (protein modification) in Lacrimispora algidixylanolytica.
